MAPK signaling pathway - Acanthopagrus latus (yellowfin seabream) (part 1 of 2)
KEGG pathway alat04010
Organism: Acanthopagrus latus (yellowfin seabream) (Eukaryotes > Animals > Fishes > other Teleostei)
Derived from the reference map by orthology, which does not show that the pathway is active here.
Class: Environmental Information Processing > Signal transduction

The mitogen-activated protein kinase (MAPK) cascade is a highly conserved module that is involved in various cellular functions, including cell proliferation, differentiation and migration. Mammals express at least four distinctly regulated groups of MAPKs, extracellular signal-related kinases (ERK)-1/2, Jun amino-terminal kinases (JNK1/2/3), p38 proteins (p38alpha/beta/gamma/delta) and ERK5, that are activated by specific MAPKKs: MEK1/2 for ERK1/2, MKK3/6 for the p38, MKK4/7 (JNKK1/2) for the JNKs, and MEK5 for ERK5. Each MAPKK, however, can be activated by more than one MAPKKK, increasing the complexity and diversity of MAPK signalling. Presumably each MAPKKK confers responsiveness to distinct stimuli. For example, activation of ERK1/2 by growth factors depends on the MAPKKK c-Raf, but other MAPKKKs may activate ERK1/2 in response to pro-inflammatory stimuli.

[Interactions and regulation (reference wiring, genes placed by orthology)]
- 3',5'-Cyclic AMP activates rapgef2 and prkacaa group (prkacaa, prkacab, prkacba, 119011561 [PKA]).
- rapgef2 activates kras group (kras, rras, rras2, 119024444 [HRAS], zgc:55558, si:ch73-116o1.2).
- kras group activates braf, raf1a and araf.
- araf activates map2k1 and map2k2b/map2k2a by phosphorylation.
- map2k2b/map2k2a phosphorylates mapk3/mapk1.
- mapk3/mapk1 binds lamtor3.
- mapk3/mapk1 phosphorylates mapta/maptb, stmn1b/119017224 [STMN1], pla2g4ab/119014505 [PLA2G4]/119014629 [PLA2G4], mknk1/mknk2b, rps6ka1 group (rps6ka1, rps6kal, rps6ka3b, rps6ka2), elk1, elk4 and the complex of myca/mych/119010664 [MYC] + max/119005040 [MAX].
- lamtor3 binds map2k1 and map2k2b/map2k2a.
- map2k1 phosphorylates mapk3/mapk1.
- rps6ka1 group phosphorylates atf4a/atf4b.
- mknk1/mknk2b phosphorylates atf4a/atf4b.
- raf1a phosphorylates map2k1 and map2k2b/map2k2a.
- braf phosphorylates map2k1 and map2k2b/map2k2a.
- prkacaa group phosphorylates 119021110 [RAP1A]/119022741 [RAP1A]/119032538 [RAP1B].
- 119021110 [RAP1A]/119022741 [RAP1A]/119032538 [RAP1B] activates braf.
- Diacylglycerol activates prkcaa group (prkcaa, prkcg, si:ch73-374l24.1, 119014168 [PRKCB], 119017686 [PRKCB]) and prkacaa group.
- prkcaa group phosphorylates kras group and raf1a.
- cacna1aa group (cacna1aa, cacna1ab, cacna1ba, cacna1bb, cacna1c, cacna1da, cacna1db, cacna1eb, cacna1ea, cacna1fa, cacna1fb, cacna1g, cacna1ha, cacna1ia, cacna2d1a, cacna2d2a, cacna2d3a, cacna2d4a, cacnb2a, cacnb3a, cacnb3b, cacnb4a, cacng1b, cacng2a, cacng3b, cacng3a, cacng5b, cacng6b, cacng6a, cacng7b, cacng7a, cacng8b, cacng8a, 119024399 [CACNA1I], 119020797 [CACNA1S], 119023476 [CACNA1S], 119025044 [CACNA2D1], 119021716 [CACNA2D2], 119021561 [CACNA2D3], 119024247 [CACNA2D4], 119013883 [CACNB1], 119015381 [CACNB4], 119027547 [CACNG1], 119028451 [CACNG2], 119013274 [CACNG4], 119027537 [CACNG4], 119010225 [CACNG5]) is linked to rasgrf1 group (rasgrf1, rasgrf2b, rasgrf2a, 119017774 [RASGRF1]) and rasgrp4/119004370 [RASGRP1]/119027385 [RASGRP2] via Calcium cation.
- rasgrp4/119004370 [RASGRP1]/119027385 [RASGRP2] activates kras group.
- rasgrf1 group activates kras group.
- egf group (egf, tgfa, fgf1a, fgf2, fgf18a, fgf24, fgf16, fgf20b, fgf7, fgf3, fgf4, fgf17, fgf10b, fgf5, fgf9, fgf8b, fgf22, fgf10a, fgf8a, fgf19, fgf21, fgf23, ngfb, ngfa, bdnf, ntf3, igf1, igf2b, pdgfba, pdgfc, pdgfd, kitlga, vegfaa, vegfba, vegfab, pgfb, vegfd, vegfc, hgfb, hgfa, angpt1, angpt4, angpt2b, angpt2a, efna1b, efna3b, efna1a, efna3a, efna5b, efna2a, gdnfa, 119020102 [EREG], 119031782 [FGF1], 119007627 [FGF], 119023280 [FGF], 119024007 [FGF], 119032426 [FGF], 119024006 [FGF23], 119007595 [INS], 119031601 [INS], 119031607 [INS], 119031608 [INS], 119022093 [IGF1], 119014493 [PDGFA], 119021530 [PDGFA], 119032717 [KITLG], 119012251 [PGF], 119015500 [VEGFC_D], si:dkey-246i14.3, 119029184 [EFNA], 119030380 [EFNA], 119019631 [GDNF], 119011757 [NRTN], 119010534 [ARTN], 119028828 [ARTN], 119025316 [PSPN]) activates egfra group (egfra, erbb2, erbb3a, erbb3b, fgfr1a, fgfr1b, fgfr2, fgfr3, fgfr4, nradd, ngfrb, ngfra, ntrk1, ntrk2a, ntrk2b, insra, insrb, igf1ra, pdgfra, pdgfrb, csf1ra, csf1rb, kita, kitb, flt3, kdrl, flt1, flt4, kdr, met, epha2a, epha2b, ret, 119008592 [EGFR], 119015032 [ERBB4], 119025841 [ERBB4], si:ch211-167j9.5, 119017814 [IGF1R], 119031152 [PDGFRB]).
- gna12a group (gna12a, gng12a, gng12b, 119013498 [GNG12]) activates rasa2.
- rasa2 inhibits kras group.
- sos2/119016759 [SOS] binds grb2b.
- sos2/119016759 [SOS] activates kras group.
- grb2b binds egfra group.
- nf1a inhibits kras group.
- rasa1a inhibits kras group.
- ptprr group (ptprr, ptpn5, dusp3a, 119022475 [PTPN7], 119013387 [DUSP3]) inhibits mapk3/mapk1 by dephosphorylation.
- dusp1 group (dusp1, dusp2, dusp7, dusp8a, dusp5, dusp4, dusp16, dusp6, dusp10, si:ch211-195b15.8, 119023427 [DUSP2S]) inhibits mapk3/mapk1 by dephosphorylation.
- hsc70 group (hsc70, hspa1b, hspa8, hspa8b, 119013548 [HSPA1_6_8], 119013549 [HSPA1_6_8]) inhibits mapk9 group (mapk9, mapk8b, mapk10, mapk8a).
- mapk9 group binds mapk8ip3 and crkl/crk/119031507 [CRK].
- mapk9 group phosphorylates jun group (jun, june, fosaa, 119010619 [JUN], 119012066 [FOS], 119012067 [FOS]), 119011205 [JUND]/119029224 [JUND], elk1 and tp53.
- mapk9 group inhibits nfatc1/119005327 [NFATC1] and nfatc3a/119025118 [NFATC3] by phosphorylation.
- ppp3cb group (ppp3cb, ppp3cca, ppp3ccb, ppp3ca, ppp3r1b, 119027321 [PPP3C], 119033000 [PPP3R]) dephosphorylates nfatc1/119005327 [NFATC1] and nfatc3a/119025118 [NFATC3].
- The complex of srfb/119033227 [SRF] + elk4 + elk1 induces expression of fosaa/119012066 [FOS]/119012067 [FOS].
- srfb/119033227 [SRF] binds elk1 and elk4.
- cdc42l group (cdc42l, cdc42, rac2, rac3b, rac3a, 119009703 [RAC1], 119013251 [RAC1], 119016568 [CDC42], 119022281 [CDC42]) activates pak1/pak2b/119004818 [PAK2].
- pak1/pak2b/119004818 [PAK2] phosphorylates map3k2/map3k22/map3k3.
- map3k9/map3k10/map3k21 phosphorylates map2k7.
- map2k7 binds mapk8ip3.
- map2k7 phosphorylates mapk9 group.
- map3k8 phosphorylates map3k14b/map3k14a, ikbkb group (ikbkb, ikbkg, 119010013 [IKBKA], 119033964 [IKBKA]), map2k1 and map2k2b/map2k2a.
- ikbkb group acts indirectly on nfkb1 group (nfkb1, nfkb2, rela, relb).
- map3k14b/map3k14a acts indirectly on nfkb1 group.
- map3k14b/map3k14a phosphorylates ikbkb group.
- ppm1aa/ppm1na/ppm1nb inhibits map2k6/119014532 [MAP2K6], map2k7 and map2k4b/map2k4a by dephosphorylation.
- map2k4b/map2k4a binds mapk8ip3, crkl/crk/119031507 [CRK], flna and arrb1/arrb2b/119030992 [ARRB].
- map2k4b/map2k4a phosphorylates mapk9 group.
- map2k6/119014532 [MAP2K6] phosphorylates mapk14b group (mapk14b, mapk14a, mapk13, mapk12a, mapk12b, mapk11, zgc:171775).
- mapk14b group phosphorylates atf2, elk1, tp53, elk4, ddit3, max/119005040 [MAX], mef2cb/119029894 [MEF2C], mapkapk5, mapkapk2a group (mapkapk2a, mapkapk3, 119022666 [MAPKAPK2], 119020732 [MAPKAPK3]), rps6ka5/rps6ka4 and cdc25b.
- rps6ka5/rps6ka4 phosphorylates atf4a/atf4b.
- mapkapk2a group phosphorylates hspb1/119030171 [HSPB1] and atf4a/atf4b.
- mapkapk5 phosphorylates hspb1/119030171 [HSPB1].
- mapk8ip1b/mapk8ip2/119024785 [MAPK8IP1] binds mapk9 group, map2k7 and 119027115 [MAP3K11].
- 119027115 [MAP3K11] binds mapk8ip3.
- 119027115 [MAP3K11] phosphorylates map2k7.
- dusp2 group (dusp2, dusp7, dusp8a, dusp5, dusp4, dusp16, dusp10, si:ch211-195b15.8, 119023427 [DUSP2S]) inhibits mapk9 group and mapk14b group by dephosphorylation.
- mecom inhibits mapk9 group.
- tnfa activates tnfrsf1a.
- tnfrsf1a is linked to tradd (relation type not given).
- tradd activates traf2a/traf2b/119030239 [TRAF2].
- tradd indirectly activates casp3a/119007045 [CASP3].
- casp3a/119007045 [CASP3] activates stk3/119020560 [STK4] and pak1/pak2b/119004818 [PAK2].
- traf2a/traf2b/119030239 [TRAF2] activates map4k2, map3k5/si:ch211-1i11.3 and tab1.
- tab1 activates map3k7/119034485 [MAP3K7].
- map3k7/119034485 [MAP3K7] phosphorylates map3k14b/map3k14a, ikbkb group, map2k6/119014532 [MAP2K6] and nlk2/nlk1.
- map3k5/si:ch211-1i11.3 phosphorylates map2k6/119014532 [MAP2K6].
- 119019748 [IL1B] activates il1rl2/119010026 [IL1RAP].
- il1rl2/119010026 [IL1RAP] activates myd88.
- myd88 activates irak1/irak4.
- irak1/irak4 indirectly activates traf6.
- traf6 binds tab1.
- cd40lg/faslg activates fas.
- fas activates daxx.
- daxx activates map3k5/si:ch211-1i11.3.
- tgfb1a group (tgfb1a, tgfb2, tgfb5, tgfb3, 119012715 [TGFB3]) activates tgfbr2l group (tgfbr2l, tgfbr1b, 119006792 [TGFBR2], 119017058 [TGFBR2], 119009115 [TGFBR1]).
- tgfbr2l group activates daxx.
- map3k12/map3k13/119021789 [MAP3K12] phosphorylates map2k7.
- map3k20a/119011814 [ZAK] phosphorylates map2k7.
- akt1 group (akt1, akt3b, akt2, 119030830 [AKT], 119033152 [AKT]) inhibits map3k5/si:ch211-1i11.3 and map2k4b/map2k4a by phosphorylation.
- ptprr group inhibits mapk9 group and mapk14b group by dephosphorylation.
- gadd45aa group (gadd45aa, gadd45ga, gadd45ab, gadd45gb.1, 119004824 [GADD45], 119028302 [GADD45], 119030106 [GADD45]) activates map3k4.
- map3k4 activates map2k6/119014532 [MAP2K6] by phosphorylation.
- tab2 binds traf6.
- tab2 activates map3k7/119034485 [MAP3K7].
- ecsit binds traf6.
- taok2b group (taok2b, taok2a, taok3a, taok3b, taok1b, taok1a) activates map2k6/119014532 [MAP2K6] by phosphorylation.
- ppm1bb/ppm1ba inhibits map3k7/119034485 [MAP3K7] by dephosphorylation.
- ppp5c inhibits map3k5/si:ch211-1i11.3 by dephosphorylation.
- map2k5 phosphorylates mapk7.
- mapk7 phosphorylates nr4a1/119021222 [NR4A1].

[Genes]
- tgfb3 (119004341): transforming growth factor beta-3 proprotein [K13377]
- fosaa (119004342): proto-oncogene c-Fos [K04379]
- 119004370: RAS guanyl-releasing protein 1-like isoform X1 [K04350]
- ppm1aa (119004376): protein phosphatase 1A [K04457; EC 3.1.3.16]
- fgfr3 (119004435): fibroblast growth factor receptor 3 isoform X1 [K05094; EC 2.7.10.1]
- rps6ka1 (119004483): ribosomal protein S6 kinase alpha-1 isoform X1 [K04373; EC 2.7.11.1]
- sos2 (119004543): son of sevenless homolog 2 [K03099]
- akt1 (119004679): RAC-alpha serine/threonine-protein kinase [K04456; EC 2.7.11.1]
- map3k9 (119004787): mitogen-activated protein kinase kinase kinase 9 isoform X1 [K04417; EC 2.7.11.25]
- 119004818: serine/threonine-protein kinase PAK 2-like [K04410; EC 2.7.11.1]
- 119004824: growth arrest and DNA damage-inducible protein GADD45 beta-like [K04402]
- cdc25b (119004977): M-phase inducer phosphatase 2 [K05866; EC 3.1.3.48]
- pgfb (119005031): placenta growth factor isoform X1 [K16859]
- 119005040: protein max-like isoform X1 [K04453]
- ntrk1 (119005315): high affinity nerve growth factor receptor [K03176; EC 2.7.10.1]
- 119005327: nuclear factor of activated T-cells, cytoplasmic 1-like isoform X1 [K04446]
- cacng7b (119005364): voltage-dependent calcium channel gamma-7 subunit isoform X1 [K04872]
- nf1a (119005632): neurofibromin isoform X1 [K08052]
- nlk2 (119005705): serine/threonine-protein kinase NLK [K04468; EC 2.7.11.24]
- akt3b (119005804): RAC-gamma serine/threonine-protein kinase [K04456; EC 2.7.11.1]
- hsc70 (119005818): heat shock cognate 71 kDa protein [K03283]
- cacng8b (119006354): voltage-dependent calcium channel gamma-4 subunit [K04873]
- tnfrsf1a (119006356): tumor necrosis factor receptor superfamily member 1A isoform X1 [K03158]
- cacng6b (119006374): voltage-dependent calcium channel gamma-6 subunit isoform X1 [K04871]
- cdc42l (119006392): cell division cycle 42, like [K04393]
- si:ch211-1i11.3 (119006443): mitogen-activated protein kinase kinase kinase 5 [K04426; EC 2.7.11.25]
- efna1b (119006459): ephrin-A1b [K05462]
- prkcg (119006482): protein kinase C alpha type isoform X1 [K19663; EC 2.7.11.13]
- ppp5c (119006505): serine/threonine-protein phosphatase 5 [K04460; EC 3.1.3.16]
- si:dkey-246i14.3 (119006657): ephrin-A4 isoform X1 [K05462]
- vegfaa (119006668): vascular endothelial growth factor A-A isoform X1 [K05448]
- tgfb2 (119006720): transforming growth factor beta-2 proprotein [K13376]
- efna3b (119006789): ephrin-A3b isoform X1 [K05462]
- 119006792: TGF-beta receptor type-2-like [K04388; EC 2.7.11.30]
- stmn1b (119006837): stathmin 1b [K04381]
- nradd (119006853): tumor necrosis factor receptor superfamily member 16 [K02583]
- fgf18a (119006923): fibroblast growth factor 18a isoform X1 [K04358]
- fgf24 (119006924): fibroblast growth factor 24 [K04358]
- fgf16 (119006939): fibroblast growth factor 16 [K04358]
- ppp3cb (119006992): serine/threonine-protein phosphatase 2B catalytic subunit beta isoform isoform X1 [K04348; EC 3.1.3.16]
- rps6kal (119007028): ribosomal protein S6 kinase alpha-6 isoform X1 [K04373; EC 2.7.11.1]
- 119007045: caspase-3-like [K02187; EC 3.4.22.56]
- si:zfos-2326c3.2 (119007159): misshapen-like kinase 1 isoform X1 [K04407; EC 2.7.11.1]
- kdrl (119007165): vascular endothelial growth factor receptor kdr-like [K05096; EC 2.7.10.1]
- rapgef2 (119007195): rap guanine nucleotide exchange factor 2 isoform X1 [K08018]
- nfkb1 (119007232): nuclear factor NF-kappa-B p105 subunit isoform X1 [K02580]
- fgf2 (119007245): fibroblast growth factor 2 [K18497]
- cd40lg (119007260): CD40 ligand [K04389]
- mapk9 (119007321): mitogen-activated protein kinase 9 isoform X1 [K04440; EC 2.7.11.24]
- flt4 (119007392): vascular endothelial growth factor receptor 3 isoform X1 [K05097; EC 2.7.10.1]
- csf1ra (119007415): macrophage colony-stimulating factor 1 receptor [K05090; EC 2.7.10.1]
- vegfba (119007531): vascular endothelial growth factor A [K05448]
- 119007595: insulin [K04526]
- 119007627: fibroblast growth factor [K04358]
- fgf20b (119007650): fibroblast growth factor 20b [K04358]
- fgf1a (119007710): putative fibroblast growth factor 1 isoform X1 [K18496]
- dusp1 (119007720): dual specificity protein phosphatase 1 [K21278; EC 3.1.3.16, 3.1.3.48]
- pdgfc (119007900): platelet-derived growth factor C isoform X1 [K05450]
- tgfb5 (119008099): transforming growth factor beta-2 proprotein [K13376]
- pdgfrb (119008149): platelet-derived growth factor receptor beta [K05089; EC 2.7.10.1]
- atf4a (119008151): cyclic AMP-dependent transcription factor ATF-4 isoform X1 [K04374]
- egf (119008156): pro-epidermal growth factor [K04357]
- cacnb2a (119008355): voltage-dependent L-type calcium channel subunit beta-2a isoform X1 [K04863]
- flt1 (119008427): vascular endothelial growth factor receptor 1 isoform X1 [K05096; EC 2.7.10.1]
- flt3 (119008429): receptor-type tyrosine-protein kinase FLT3 [K05092; EC 2.7.10.1]
- map3k8 (119008523): mitogen-activated protein kinase kinase kinase 8 isoform X1 [K04415; EC 2.7.11.25]
- map3k22 (119008591): mitogen-activated protein kinase kinase kinase 22 [K04421; EC 2.7.11.25]
- 119008592: melanoma receptor tyrosine-protein kinase-like [K04361; EC 2.7.10.1]
- myca (119008730): transcriptional regulator Myc-A [K04377]
- arrb1 (119008826): beta-arrestin-1 [K04439]
- tgfbr1b (119008855): TGF-beta receptor type-1b [K04674; EC 2.7.11.30]
- myd88 (119008972): myeloid differentiation primary response protein MyD88 [K04729]
- rps6ka3b (119009072): ribosomal protein S6 kinase alpha-3 isoform X1 [K04373; EC 2.7.11.1]
- 119009115: TGF-beta receptor type-1-like [K04674; EC 2.7.11.30]
- tgfb1a (119009263): transforming growth factor, beta 1a isoform X1 [K13375]
- map3k14b (119009268): uncharacterized protein LOC119009268 [K04466; EC 2.7.11.25]
- erbb2 (119009342): receptor tyrosine-protein kinase erbB-2 isoform X1 [K05083; EC 2.7.10.1]
- rasa2 (119009361): ras GTPase-activating protein 2 [K08053]
- map2k4b (119009363): dual specificity mitogen-activated protein kinase kinase 4b isoform X1 [K04430; EC 2.7.12.2]
- mapk8b (119009619): mitogen-activated protein kinase 8 isoform X1 [K04440; EC 2.7.11.24]
- rac3b (119009654): ras-related C3 botulinum toxin substrate 3b [K07861]
- cacna1g (119009685): voltage-dependent T-type calcium channel subunit alpha-1G isoform X1 [K04854]
- 119009703: ras-related C3 botulinum toxin substrate 1 [K04392]
- mapk7 (119009758): mitogen-activated protein kinase 7 [K04464; EC 2.7.11.24]
- ppm1bb (119009760): protein phosphatase 1bb isoform X1 [K04461; EC 3.1.3.16]
- ppm1na (119009811): protein phosphatase, Mg2+/Mn2+ dependent, 1Na (putative) [K04457; EC 3.1.3.16]
- mapta (119009815): microtubule-associated protein tau isoform X1 [K04380]
- 119010013: inhibitor of nuclear factor kappa-B kinase subunit alpha-like isoform X1 [K04467; EC 2.7.11.10]
- 119010026: interleukin 1 receptor accessory protein [K04723]
- map2k6 (119010027): dual specificity mitogen-activated protein kinase kinase 6 [K04433; EC 2.7.12.2]
- dusp3a (119010077): dual specificity protein phosphatase 3 [K17614; EC 3.1.3.16, 3.1.3.48]
- fgf21 (119010094): fibroblast growth factor 21 isoform X1 [K22429]
- 119010225: voltage-dependent calcium channel gamma-5 [K04870]
- ngfrb (119010253): nerve growth factor receptor b [K02583]
- taok2b (119010391): serine/threonine-protein kinase TAO2 isoform X1 [K04429; EC 2.7.11.1]
- 119010534: artemin [K25415]
- 119010619: transcription factor AP-1-like [K04448]
- casp3a (119010646): caspase-3a [K02187; EC 3.4.22.56]
- 119010664: transcriptional regulator Myc-like isoform X1 [K04377]
- egfra (119010740): epidermal growth factor receptor isoform X1 [K04361; EC 2.7.10.1]
- insra (119010790): insulin receptor a [K04527; EC 2.7.10.1]
- cacna1eb (119011146): voltage-dependent R-type calcium channel subunit alpha-1E isoform X1 [K04852]
- 119011205: transcription factor jun-D-like [K04449]
- gng12a (119011437): guanine nucleotide-binding protein G(I)/G(S)/G(O) subunit gamma-12a isoform X1 [K04347]
- map2k2b (119011484): dual specificity mitogen-activated protein kinase kinase 2b isoform X1 [K04369; EC 2.7.12.2]
- 119011561: cAMP-dependent protein kinase catalytic subunit beta [K04345; EC 2.7.11.11]
- 119011757: neurturin [K25414]
- 119011814: mitogen-activated protein kinase kinase kinase 13-A-like isoform X1 [K04424; EC 2.7.11.25]
- gadd45aa (119011852): growth arrest and DNA-damage-inducible, alpha, a isoform X1 [K04402]
- 119012066: proto-oncogene c-Fos-like isoform X1 [K04379]
- 119012067: proto-oncogene c-Fos-like [K04379]
- max (119012178): protein max isoform X1 [K04453]
- 119012251: placenta growth factor [K16859]
- dusp10 (119012335): dual specificity protein phosphatase 10 [K20216; EC 3.1.3.16, 3.1.3.48]
- tab2 (119012337): TGF-beta-activated kinase 1 and MAP3K7-binding protein 2 isoform X1 [K04404]
- vegfab (119012338): vascular endothelial growth factor Ab isoform X1 [K05448]
- map3k7 (119012374): mitogen-activated protein kinase kinase kinase 7 isoform X1 [K04427; EC 2.7.11.25]
- map3k5 (119012440): mitogen-activated protein kinase kinase kinase 5 isoform X1 [K04426; EC 2.7.11.25]
- mecom (119012450): histone-lysine N-methyltransferase MECOM isoform X1 [K04462; EC 2.1.1.367]
- 119012715: transforming growth factor beta-3 [K13377]
- pdgfd (119012997): platelet-derived growth factor D [K05450]
- 119013251: ras-related C3 botulinum toxin substrate 1-like [K04392]
- 119013274: voltage-dependent calcium channel gamma-4 [K04869]
- cacng5b (119013310): voltage-dependent calcium channel gamma-5 subunit [K04870]
- 119013387: dual specificity protein phosphatase 3-like [K17614; EC 3.1.3.16, 3.1.3.48]
- 119013498: guanine nucleotide-binding protein G(I)/G(S)/G(O) subunit gamma-7-like [K04347]
- taok2a (119013545): serine/threonine-protein kinase TAO2 isoform X1 [K04429; EC 2.7.11.1]
- 119013548: heat shock 70 kDa protein 1 [K03283]
- 119013549: heat shock 70 kDa protein 1 [K03283]
- nlk1 (119013554): nemo-like kinase, type 1 [K04468; EC 2.7.11.24]
- rac3a (119013630): ras-related C3 botulinum toxin substrate 3a [K07861]
- cacna1aa (119013820): voltage-dependent P/Q-type calcium channel subunit alpha-1A isoform X1 [K04344]
- 119013883: voltage-dependent calcium channel beta-1 [K04862]
- grb2b (119013927): growth factor receptor-bound protein 2b isoform X1 [K04364]
- cacng2a (119014146): calcium channel, voltage-dependent, gamma subunit 2a [K04867]
- 119014168: protein kinase C beta type-like isoform X1 [K19662; EC 2.7.11.13]
- cacna1ha (119014173): voltage-dependent T-type calcium channel subunit alpha-1H [K04855]
- cacng7a (119014191): calcium channel, voltage-dependent, gamma subunit 7a isoform X1 [K04872]
- map3k3 (119014200): mitogen-activated protein kinase kinase kinase 3 [K04421; EC 2.7.11.25]
- cacng1b (119014275): voltage-dependent calcium channel gamma-1 subunit [K04866]
- zgc:55558 (119014285): GTPase KRas [K07827]
- atf4b (119014316): activating transcription factor 4b [K04374]
- daxx (119014340): death domain-associated protein 6 [K02308]
- map2k4a (119014352): dual specificity mitogen-activated protein kinase kinase 4a isoform X1 [K04430; EC 2.7.12.2]
- map3k14a (119014377): mitogen-activated protein kinase kinase kinase 14 [K04466; EC 2.7.11.25]
- cacna1ia (119014463): voltage-dependent T-type calcium channel subunit alpha-1I isoform X1 [K04856]
- 119014493: platelet-derived growth factor subunit A [K04359]
- 119014505: cytosolic phospholipase A2 gamma-like isoform X1 [K16342; EC 3.1.1.4]
- mapk8ip3 (119014508): C-Jun-amino-terminal kinase-interacting protein 3 isoform X1 [K04436]
- 119014532: dual specificity mitogen-activated protein kinase kinase 6-like [K04433; EC 2.7.12.2]
- mapk3 (119014548): mitogen-activated protein kinase 3 [K04371; EC 2.7.11.24]
- prkacaa (119014564): protein kinase, cAMP-dependent, catalytic, alpha, genome duplicate a isoform X1 [K04345; EC 2.7.11.11]
- 119014629: cytosolic phospholipase A2 gamma-like isoform X1 [K16342; EC 3.1.1.4]
- si:ch73-374l24.1 (119014663): protein kinase C alpha type isoform X1 [K02677; EC 2.7.11.13]
- ngfra (119014688): tumor necrosis factor receptor superfamily member 16 [K02583]
- cacng3b (119014766): voltage-dependent calcium channel gamma-3 subunit [K04868]
- maptb (119014804): microtubule-associated protein tau [K04380]
- 119015030: mitogen-activated protein kinase kinase kinase kinase 4-like isoform X1 [K04407; EC 2.7.11.1]
- 119015032: receptor tyrosine-protein kinase erbB-4-like isoform X1 [K05085; EC 2.7.10.1]
- map3k2 (119015229): mitogen-activated protein kinase kinase kinase 2 [K04420; EC 2.7.11.25]
- cacng6a (119015257): calcium channel, voltage-dependent, gamma subunit 6a [K04871]
